# Riboflavin metabolism - Novosphingobium humi
KEGG pathway nhum00740
Organism: Novosphingobium humi (Prokaryotes > Bacteria > Alphaproteobacteria > Novosphingobium)
The steps and any description are KEGG's general ones. This genome's genes are matched to them by orthology.
Only part of this genome's gene assignments is listed here.
Class: Metabolism > Metabolism of cofactors and vitamins

[Riboflavin biosynthesis, plants and bacteria, GTP => riboflavin/FMN/FAD (module M00125, partly present)]
(1) GTP => 2,5-Diamino-6-(5-phospho-D-ribosylamino)pyrimidin-4(3H)-one. GTP + 4 H2O <=> Formate + 2,5-Diamino-6-(5-phospho-D-ribosylamino)pyrimidin-4(3H)-one + 2 Orthophosphate (R00425, EC 3.5.4.25). Catalysed by GTP cyclohydrolase II: ribA (PQ457_15080); 3,4-dihydroxy 2-butanone 4-phosphate synthase / GTP cyclohydrolase II: ribB (PQ457_05465), PQ457_18045.
(2) 2,5-Diamino-6-(5-phospho-D-ribosylamino)pyrimidin-4(3H)-one => 5-Amino-6-(5'-phosphoribosylamino)uracil. 2,5-Diamino-6-(5-phospho-D-ribosylamino)pyrimidin-4(3H)-one + H2O <=> 5-Amino-6-(5'-phosphoribosylamino)uracil + Ammonia (R03459, EC 3.5.4.26). Catalysed by diaminohydroxyphosphoribosylaminopyrimidine deaminase / 5-amino-6-(5-phosphoribosylamino)uracil reductase: ribD (PQ457_00800).
(3) 5-Amino-6-(5'-phosphoribosylamino)uracil => 5-Amino-6-(5'-phospho-D-ribitylamino)uracil. 5-Amino-6-(5'-phospho-D-ribitylamino)uracil + NADP+ <=> 5-Amino-6-(5'-phosphoribosylamino)uracil + NADPH + H+ (R03458, EC 1.1.1.193). Catalysed by diaminohydroxyphosphoribosylaminopyrimidine deaminase / 5-amino-6-(5-phosphoribosylamino)uracil reductase: ribD.
(4) 5-Amino-6-(5'-phospho-D-ribitylamino)uracil => 5-Amino-6-(1-D-ribitylamino)uracil. Reaction R07280.
(5) New starting compound: D-Ribulose 5-phosphate => L-3,4-Dihydroxybutan-2-one 4-phosphate. D-Ribulose 5-phosphate <=> L-3,4-Dihydroxybutan-2-one 4-phosphate + Formate (R07281, EC 4.1.99.12). Catalysed by 3,4-dihydroxy 2-butanone 4-phosphate synthase / GTP cyclohydrolase II: ribB, PQ457_18045.
(6) 5-Amino-6-(1-D-ribitylamino)uracil + L-3,4-Dihydroxybutan-2-one 4-phosphate => 6,7-Dimethyl-8-(D-ribityl)lumazine. 5-Amino-6-(1-D-ribitylamino)uracil + L-3,4-Dihydroxybutan-2-one 4-phosphate <=> 6,7-Dimethyl-8-(D-ribityl)lumazine + 2 H2O + Orthophosphate (R04457, EC 2.5.1.78). Catalysed by 6,7-dimethyl-8-ribityllumazine synthase: ribH (PQ457_05460).
(7) 6,7-Dimethyl-8-(D-ribityl)lumazine => Riboflavin. 2 6,7-Dimethyl-8-(D-ribityl)lumazine <=> Riboflavin + 5-Amino-6-(1-D-ribitylamino)uracil (R00066, EC 2.5.1.9). Catalysed by riboflavin synthase: PQ457_00795.
(8) Riboflavin => FMN. ATP + Riboflavin <=> ADP + FMN (R00549, EC 2.7.1.26). Catalysed by riboflavin kinase / FMN adenylyltransferase: PQ457_15955.
(9) FMN => FAD. ATP + FMN <=> Diphosphate + FAD (R00161, EC 2.7.7.2). Catalysed by riboflavin kinase / FMN adenylyltransferase: PQ457_15955.

[Further reactions]
  Reduced FMN => Dimethylbenzimidazole. Reduced FMN + Oxygen <=> Dimethylbenzimidazole + D-Erythrose 4-phosphate + H2O (R09083, EC 1.13.11.79). Catalysed by 5,6-dimethylbenzimidazole synthase: bluB (PQ457_18135).
  FMN => Reduced FMN. Reduced FMN + NADP+ <=> FMN + NADPH + H+ (R05706, EC 1.5.1.38). Catalysed by FMN reductase: PQ457_18050.
